CDP-diacylglycerol biosynthesis in Arthrobacter nitrophenolicus

Class: Phospholipid metabolism. Proteins placed by automatic annotation (unreviewed entries).

Sub-pathway: CDP-diacylglycerol from sn-glycerol 3-phosphate
Step 3 of 3: phosphatidate cytidylyltransferase (EC 2.7.7.41). Genes: E2R57_13825 (L8TS94)
  a 1,2-diacyl-sn-glycero-3-phosphate + CTP + H(+) = a CDP-1,2-diacyl-sn-glycerol + diphosphate [RHEA:16229]
